Tetrahydrofolylpolyglutamate biosynthesis in Glycine max

Class: Cofactor biosynthesis. Proteins placed by automatic annotation (unreviewed entries).

Member: tetrahydrofolate synthase (EC 6.3.2.17). Genes: LOC100811054 (I1JI28), LOC100810539 (I1MZ89), LOC100527932 (K7K9H2), LOC100805027 (K7LIJ3), LOC100811863 (K7M5A2)
  (6S)-5,6,7,8-tetrahydrofolyl-(gamma-L-Glu)(n) + L-glutamate + ATP = (6S)-5,6,7,8-tetrahydrofolyl-(gamma-L-Glu)(n+1) + ADP + phosphate + H(+) [RHEA:10580]
